CDP-diacylglycerol biosynthesis in Candidatus Nitrospira inopinata

Class: Phospholipid metabolism. Proteins placed by automatic annotation (unreviewed entries).

Sub-pathway: CDP-diacylglycerol from sn-glycerol 3-phosphate
Step 3 of 3: phosphatidate cytidylyltransferase (EC 2.7.7.41). Genes: cdsA (NITINOP_1983, A0A0S4KWZ9)
  a 1,2-diacyl-sn-glycero-3-phosphate + CTP + H(+) = a CDP-1,2-diacyl-sn-glycerol + diphosphate [RHEA:16229]
